Uts2
Organism: Mus musculus (translated from human by orthology)
Modification: phosphorylation
Evidence: text mining, prediction, high-throughput screens or automatic expansion of pathway diagrams; not curated as such by hand; the effect may be indirect
Protein name: Urotensin-2

Proteins and sites reported downstream:
- Pln: Ser16 [REACH; PMID 28656205]; Thr17 [Sparser; PMID 19808314]
- Ptk2: Tyr397 [REACH; PMID 27458154]; Tyr428 [REACH; PMID 27458154]
- Th: Ser31 [REACH; PMID 20025629]; Ser62 [REACH; PMID 20025629]